A KEGG organism pathway
Organism: Tachyglossus aculeatus (Australian echidna) (Eukaryotes > Animals > Mammals > Monotremata)
The steps and any description are KEGG's general ones. This genome's genes are matched to them by orthology.
Only part of this genome's gene assignments is listed here.

## Interactions and regulation (reference wiring, genes placed by orthology)
  Key: -> activation, -| inhibition, => induced expression, =| repressed expression, --- binding, -+- dissociation, ..> indirect effect, -/- lost interaction, ... state change.
  UBA1/UBA7 --- UBA52 group (UBA52, RPS27A, UBC, 119939226 [UBB_C])
  PRKN -/- UBE2L3/UBE2L6; the complex of PSMA6 group (PSMA6, PSMA2, PSMA4, PSMA7, PSMA5, PSMA1, PSMA3, PSMB6, PSMB7, PSMB3, PSMB2, PSMB5, PSMB1, PSMB4) + PSMC2 group (PSMC2, PSMC1, PSMC4, PSMC6, PSMC3, PSMC5, PSMD2, PSMD1, PSMD3, PSMD9, PSMD12, PSMD11, PSMD6, PSMD7, PSMD13, PSMD14, PSMD8, ADRM1, SEM1, 119925243 [PSMC3]); GPR37; SEPTIN5; SNCAIP
  UBE2L3/UBE2L6 --- UBA52 group
  UBA52 group --- UBA52 group
  Adenosine -> ADORA2A
  ADORA2A -> GNAL
  GNAL -> ADCY5
  ADCY5 -> 3',5'-Cyclic AMP
  3',5'-Cyclic AMP -> PRKACB/PRKACA
  Calcium cation -> CALM1 group (CALM1, CALM2, CALM3, CALML4, 119920928 [CALM], 119921013 [CALM])
  CALM1 group -> CAMK2A group (CAMK2A, CAMK2G, CAMK2B, CAMK2D)
  CAMK2A group -> MAPT (phosphorylation)
  PRKN -> PLCG1
  PLCG1 -> D-myo-Inositol 1,4,5-trisphosphate; Diacylglycerol
  D-myo-Inositol 1,4,5-trisphosphate -> ITPR1/ITPR2/ITPR3
  ITPR1/ITPR2/ITPR3 -> Calcium cation
  HSPA5 -| ATF6; ERN1; EIF2AK3
  ATF6 => DDIT3
  EIF2AK3 -> EIF2S1
  EIF2S1 -> ATF4
  ATF4 => DDIT3
  ERN1 -> XBP1
  PRKN -/- MAOA/119940154 [MAO]
  Dopamine -/- DRD2; DRD1
  DRD2 -/- GNAI1/GNAI3/GNAI2
  GNAI1/GNAI3/GNAI2 -/- ADCY5
  DRD1 -/- GNAL
  GNAL -/- ADCY5
  ADCY5 -/- 3',5'-Cyclic AMP
  3',5'-Cyclic AMP -/- PRKACB/PRKACA
  Rotenone -| NDUFV1 group (NDUFV1, NDUFV2, NDUFV3, NDUFA1, NDUFA2, NDUFA3, COXFA4L2, COXFA4, NDUFA5, NDUFA6, NDUFA7, NDUFA8, NDUFA9, NDUFA10, NDUFAB1, NDUFA11, NDUFA12, NDUFA13, NDUFB1, NDUFB2, NDUFB3, NDUFB4, NDUFB5, NDUFB6, NDUFB7, NDUFB8, NDUFB9, NDUFB10, NDUFB11, NDUFS1, NDUFS2, NDUFS3, NDUFS4, NDUFS5, NDUFS6, NDUFS7, NDUFS8, NDUFC1, 119930805 [NDUFA6], 119949920 [NDUFS8], 119941475 [NDUFC2])
  Manganese -| SDHA group (SDHA, SDHB, SDHC, SDHD)
  1-Methyl-4-phenylpyridinium -| NDUFV1 group
  PINK1 -| NDUFV1 group
  Calcium cation -> VDAC1 group (VDAC1, SLC25A31, SLC25A5, SLC25A4, PPIF, VDAC2, VDAC3)
  PINK1 -/- HTRA2
  APAF1 -> CASP9
  CASP9 -> CASP3
  Maneb -| 119935129 [UQCRFS1] group (119935129 [UQCRFS1], 119940230 [CYC1], 119950306 [QCR1], 119942479 [QCR2], 119940254 [QCR6], 119919458 [QCR8], 119942583 [QCR9], 119949451 [QCR10])
  PINK1 -/- PRKN
  PRKN -/- MFN1/MFN2
  PARK7 -/- BCL2L1
  BCL2L1 -/- BAX
  PRKN -/- BAX
  119932961 [TUBA] --- TUBB4A group (TUBB4A, TUBB6, TUBB1, TUBB3, TUBB4B, TUBB, 119946685 [TUBB], 119946686 [TUBB])
  Reactive oxygen species -| KEAP1; TXN2/119948049 [TXN]
  TXN2/119948049 [TXN] -| the complex of DAXX + MAP3K5
  the complex of DAXX + MAP3K5 -> MAPK8/MAPK10/MAPK9
  KEAP1 -| NFE2L2
  NFE2L2 => TXN2/119948049 [TXN]
  DAXX -/- PARK7; TP53
  PARK7 -/- the complex of DAXX + MAP3K5; NFE2L2; TP53
  TP53 => DUSP1

## Genes
  SDHA (119949231): succinate dehydrogenase (ubiquinone) flavoprotein subunit [K00234; EC 1.3.5.1]
  SDHB (119928704): succinate dehydrogenase (ubiquinone) iron-sulfur subunit [K00235; EC 1.3.5.1]
  SDHC (119947106): succinate dehydrogenase (ubiquinone) cytochrome b560 subunit [K00236]
  SDHD (119934483): succinate dehydrogenase (ubiquinone) membrane anchor subunit [K00237]
  MAOA (119939959): monoamine oxidase [K00274; EC 1.4.3.4]
  119940154: monoamine oxidase [K00274; EC 1.4.3.4]
  119935129: ubiquinol-cytochrome c reductase iron-sulfur subunit [K00411; EC 7.1.1.8]
  119940230: ubiquinol-cytochrome c reductase cytochrome c1 subunit [K00413]
  119950306: ubiquinol-cytochrome c reductase core subunit 1 [K00414]
  119942479: ubiquinol-cytochrome c reductase core subunit 2 [K00415]
  119940254: ubiquinol-cytochrome c reductase subunit 6 [K00416]
  119919458: ubiquinol-cytochrome c reductase subunit 8 [K00418]
  119942583: ubiquinol-cytochrome c reductase subunit 9 [K00419]
  119949451: ubiquinol-cytochrome c reductase subunit 10 [K00420]
  119936609: tyrosine 3-monooxygenase [K00501; EC 1.14.16.2]
  TH (119943736): tyrosine 3-monooxygenase [K00501; EC 1.14.16.2]
  PLCG1 (119931346): phosphatidylinositol phospholipase C, gamma-1 [K01116; EC 3.1.4.11]
  APAF1 (119936780): apoptotic protease-activating factor [K02084]
  ATP5PB (119930909): F-type H+-transporting ATPase subunit b [K02127]
  ATP5MC3 (119932317): F-type H+-transporting ATPase subunit c [K02128]
  ATP5MC2 (119933421): F-type H+-transporting ATPase subunit c [K02128]
  ATP5MC1 (119934641): F-type H+-transporting ATPase subunit c [K02128]
  ATP5PF (119945089): F-type H+-transporting ATPase subunit 6 [K02131]
  ATP5F1A (119925480): F-type H+-transporting ATPase subunit alpha [K02132]
  ATP5F1B (119933638): F-type H+-transporting ATPase subunit beta [K02133; EC 7.1.2.2]
  ATP5F1D (119950408): F-type H+-transporting ATPase subunit delta [K02134]
  ATP5F1E (119931537): F-type H+-transporting ATPase subunit epsilon [K02135]
  ATP5F1C (119921053): F-type H+-transporting ATPase subunit gamma [K02136]
  ATP5PO (119945181): F-type H+-transporting ATPase subunit O [K02137]
  ATP5PD (119921989): F-type H+-transporting ATPase subunit d [K02138]
  BAX (119933361): apoptosis regulator BAX [K02159]
  119920928: calmodulin [K02183]
  119921013: calmodulin [K02183]
  CALM1 (119927533): calmodulin [K02183]
  CALM2 (119932203): calmodulin [K02183]
  CALM3 (119945714): calmodulin [K02183]
  CALML4 (119945936): calmodulin [K02183]
  CASP3 (119935767): caspase 3 [K02187; EC 3.4.22.56]
  119946140: cytochrome c oxidase subunit 5a [K02264]
  119934551: cytochrome c oxidase subunit 5b [K02265]
  119942579: cytochrome c oxidase subunit 6A2, mitochondrial [K02266]
  119945757: cytochrome c oxidase subunit 6b [K02267]
  119926536: cytochrome c oxidase subunit 6c [K02268]
  119929859: cytochrome c oxidase subunit 7b [K02271]
  119944653: cytochrome c oxidase subunit 7c [K02272]
  DAXX (119922232): death-associated protein 6 [K02308]
  PSMA1 (119943859): 20S proteasome subunit alpha 6 [K02725; EC 3.4.25.1]
  PSMA2 (119940403): 20S proteasome subunit alpha 2 [K02726; EC 3.4.25.1]
  PSMA3 (119937109): 20S proteasome subunit alpha 7 [K02727; EC 3.4.25.1]
  PSMA4 (119945815): 20S proteasome subunit alpha 3 [K02728; EC 3.4.25.1]
  PSMA5 (119930922): 20S proteasome subunit alpha 5 [K02729; EC 3.4.25.1]
  PSMA6 (119936841): 20S proteasome subunit alpha 1 [K02730; EC 3.4.25.1]
  PSMA7 (119931822): 20S proteasome subunit alpha 4 [K02731; EC 3.4.25.1]
  PSMB1 (119940802): 20S proteasome subunit beta 6 [K02732; EC 3.4.25.1]
  PSMB2 (119938161): 20S proteasome subunit beta 4 [K02734; EC 3.4.25.1]
  PSMB3 (119934516): 20S proteasome subunit beta 3 [K02735; EC 3.4.25.1]
  PSMB4 (119947131): 20S proteasome subunit beta 7 [K02736; EC 3.4.25.1]
  PSMB5 (119921000): 20S proteasome subunit beta 5 [K02737; EC 3.4.25.1]
  PSMB6 (119947153): 20S proteasome subunit beta 1 [K02738; EC 3.4.25.1]
  PSMB7 (119927368): 20S proteasome subunit beta 2 [K02739; EC 3.4.25.1]
  UBA52 (119950532): ubiquitin-large subunit ribosomal protein L40e [K02927]
  RPS27A (119932307): ubiquitin-small subunit ribosomal protein S27Ae [K02977]
  PSMD2 (119926376): 26S proteasome regulatory subunit N1 [K03028]
  PSMD14 (119932283): 26S proteasome regulatory subunit N11 [K03030]
  PSMD8 (119945996): 26S proteasome regulatory subunit N12 [K03031]
  PSMD1 (119922569): 26S proteasome regulatory subunit N2 [K03032]
  PSMD3 (119934876): 26S proteasome regulatory subunit N3 [K03033]
  PSMD12 (119937744): 26S proteasome regulatory subunit N5 [K03035]
  PSMD11 (119934896): 26S proteasome regulatory subunit N6 [K03036]
  PSMD6 (119950198): 26S proteasome regulatory subunit N7 [K03037]
  PSMD7 (119934966): 26S proteasome regulatory subunit N8 [K03038]
  PSMD13 (119943371): 26S proteasome regulatory subunit N9 [K03039]
  PSMC2 (119921103): 26S proteasome regulatory subunit T1 [K03061]
  PSMC1 (119928346): 26S proteasome regulatory subunit T2 [K03062]
  PSMC4 (119945738): 26S proteasome regulatory subunit T3 [K03063]
  PSMC6 (119937001): 26S proteasome regulatory subunit T4 [K03064]
  119925243: 26S proteasome regulatory subunit T5 [K03065]
  PSMC3 (119943349): 26S proteasome regulatory subunit T5 [K03065]
  PSMC5 (119934423): 26S proteasome regulatory subunit T6 [K03066]
  UBA1 (119929701): ubiquitin-activating enzyme E1 [K03178; EC 6.2.1.45]
  EIF2S1 (119944715): translation initiation factor 2 subunit 1 [K03237]
  TXN2 (119936855): thioredoxin [K03671]
  119948049: thioredoxin [K03671]
  NDUFS1 (119930619): NADH dehydrogenase (ubiquinone) Fe-S protein 1 [K03934; EC 7.1.1.2]
  NDUFS2 (119947127): NADH dehydrogenase (ubiquinone) Fe-S protein 2 [K03935; EC 7.1.1.2]
  NDUFS3 (119943936): NADH dehydrogenase (ubiquinone) Fe-S protein 3 [K03936; EC 7.1.1.2]
  NDUFS4 (119944798): NADH dehydrogenase (ubiquinone) Fe-S protein 4 [K03937]
  NDUFS5 (119938051): NADH dehydrogenase (ubiquinone) Fe-S protein 5 [K03938]
  NDUFS6 (119948859): NADH dehydrogenase (ubiquinone) Fe-S protein 6 [K03939]
  NDUFS7 (119950006): NADH dehydrogenase (ubiquinone) Fe-S protein 7 [K03940; EC 7.1.1.2]
  NDUFS8 (119943415): NADH dehydrogenase (ubiquinone) Fe-S protein 8 [K03941; EC 7.1.1.2]
  119949920: NADH dehydrogenase (ubiquinone) Fe-S protein 8 [K03941; EC 7.1.1.2]
  NDUFV1 (119943386): NADH dehydrogenase (ubiquinone) flavoprotein 1 [K03942; EC 7.1.1.2]
  NDUFV2 (119928554): NADH dehydrogenase (ubiquinone) flavoprotein 2 [K03943; EC 7.1.1.2]
  NDUFV3 (119940155): NADH dehydrogenase (ubiquinone) flavoprotein 3 [K03944]
  NDUFA1 (119930116): NADH dehydrogenase (ubiquinone) 1 alpha subcomplex subunit 1 [K03945]
  NDUFA2 (119949486): NADH dehydrogenase (ubiquinone) 1 alpha subcomplex subunit 2 [K03946]
  NDUFA3 (119933203): NADH dehydrogenase (ubiquinone) 1 alpha subcomplex subunit 3 [K03947]
  COXFA4L2 (119933522): NADH dehydrogenase (ubiquinone) 1 alpha subcomplex subunit 4 [K03948]
  COXFA4 (119949688): NADH dehydrogenase (ubiquinone) 1 alpha subcomplex subunit 4 [K03948]
  NDUFA5 (119933532): NADH dehydrogenase (ubiquinone) 1 alpha subcomplex subunit 5 [K03949]
  119930805: NADH dehydrogenase (ubiquinone) 1 alpha subcomplex subunit 6 [K03950]
  NDUFA6 (119936824): NADH dehydrogenase (ubiquinone) 1 alpha subcomplex subunit 6 [K03950]
  NDUFA7 (119949958): NADH dehydrogenase (ubiquinone) 1 alpha subcomplex subunit 7 [K03951]
  NDUFA8 (119927275): NADH dehydrogenase (ubiquinone) 1 alpha subcomplex subunit 8 [K03952]
  NDUFA9 (119946467): NADH dehydrogenase (ubiquinone) 1 alpha subcomplex subunit 9 [K03953]
  NDUFA10 (119930542): NADH dehydrogenase (ubiquinone) 1 alpha subcomplex subunit 10 [K03954]
  NDUFAB1 (119942124): NADH dehydrogenase (ubiquinone) 1 alpha/beta subcomplex 1, acyl-carrier protein [K03955]
  NDUFA11 (119950518): NADH dehydrogenase (ubiquinone) 1 alpha subcomplex subunit 11 [K03956]
  NDUFB1 (119930526): NADH dehydrogenase (ubiquinone) 1 beta subcomplex subunit 1 [K03957]
  NDUFB2 (119933660): NADH dehydrogenase (ubiquinone) 1 beta subcomplex subunit 2 [K03958]
  NDUFB3 (119930491): NADH dehydrogenase (ubiquinone) 1 beta subcomplex subunit 3 [K03959]
  NDUFB4 (119938354): NADH dehydrogenase (ubiquinone) 1 beta subcomplex subunit 4 [K03960]
  NDUFB5 (119925436): NADH dehydrogenase (ubiquinone) 1 beta subcomplex subunit 5 [K03961]
  NDUFB6 (119948029): NADH dehydrogenase (ubiquinone) 1 beta subcomplex subunit 6 [K03962]
  NDUFB7 (119950170): NADH dehydrogenase (ubiquinone) 1 beta subcomplex subunit 7 [K03963]
  NDUFB8 (119938270): NADH dehydrogenase (ubiquinone) 1 beta subcomplex subunit 8 [K03964]
  NDUFB9 (119940130): NADH dehydrogenase (ubiquinone) 1 beta subcomplex subunit 9 [K03965]
  NDUFB10 (119942439): NADH dehydrogenase (ubiquinone) 1 beta subcomplex subunit 10 [K03966]
  NDUFC1 (119935744): NADH dehydrogenase (ubiquinone) 1 subunit C1 [K03967]
  119941475: NADH dehydrogenase (ubiquinone) 1 subunit C2 [K03968]
  DRD1 (119919460): dopamine receptor D1 [K04144]
  DRD2 (119934578): dopamine receptor D2 [K04145]
  GPR37 (119932858): prosaposin receptor [K04243]
  ADORA2A (119942298): adenosine receptor A2a [K04266]
  PRKACB (119927388): protein kinase A [K04345; EC 2.7.11.11]
  PRKACA (119950232): protein kinase A [K04345; EC 2.7.11.11]
  ATF4 (119937182): cyclic AMP-dependent transcription factor ATF-4 [K04374]
  MAPT (119934935): microtubule-associated protein tau [K04380]
  CASP9 (119928374): caspase 9 [K04399; EC 3.4.22.62]
  MAP3K5 (119945193): mitogen-activated protein kinase kinase kinase 5 [K04426; EC 2.7.11.25]
  MAPK8 (119925914): mitogen-activated protein kinase 8/9/10 (c-Jun N-terminal kinase) [K04440; EC 2.7.11.24]
  MAPK10 (119947643): mitogen-activated protein kinase 8/9/10 (c-Jun N-terminal kinase) [K04440; EC 2.7.11.24]
  MAPK9 (119949288): mitogen-activated protein kinase 8/9/10 (c-Jun N-terminal kinase) [K04440; EC 2.7.11.24]
  TP53 (119946776): tumor protein p53 [K04451]
  DDIT3 (119933538): DNA damage-inducible transcript 3 [K04452]
  CAMK2A (119919699): calcium/calmodulin-dependent protein kinase (CaM kinase) II [K04515; EC 2.7.11.17]
  CAMK2G (119925404): calcium/calmodulin-dependent protein kinase (CaM kinase) II [K04515; EC 2.7.11.17]
  CAMK2B (119935067): calcium/calmodulin-dependent protein kinase (CaM kinase) II [K04515; EC 2.7.11.17]
  CAMK2D (119935597): calcium/calmodulin-dependent protein kinase (CaM kinase) II [K04515; EC 2.7.11.17]
  UBE2L3 (119942632): ubiquitin-conjugating enzyme E2 L3 [K04552; EC 2.3.2.23]
  UBE2L6 (119943601): ubiquitin/ISG15-conjugating enzyme E2 L6 [K04553; EC 2.3.2.23]
  UBE2J2 (119928723): ubiquitin-conjugating enzyme E2 J2 [K04554; EC 2.3.2.23]
  UBE2G2 (119930779): ubiquitin-conjugating enzyme E2 G2 [K04555; EC 2.3.2.23]
  PRKN (119941700): parkin [K04556; EC 2.3.2.31]
  SEPTIN5 (119942446): septin 5 [K04557]
  SNCAIP (119948011): synphilin-1 [K04558]
  SOD1 (119945213): superoxide dismutase, Cu-Zn family [K04565; EC 1.15.1.1]
  BCL2L1 (119931667): Bcl-2-like 1 (apoptosis regulator Bcl-X) [K04570]
  GNAI1 (119920815): guanine nucleotide-binding protein G(i) subunit alpha [K04630]
  GNAI3 (119930569): guanine nucleotide-binding protein G(i) subunit alpha [K04630]
  GNAI2 (119950279): guanine nucleotide-binding protein G(i) subunit alpha [K04630]
  GNAL (119928455): guanine nucleotide-binding protein G(olf) subunit alpha [K04633]
  ITPR1 (119950461): inositol 1,4,5-triphosphate receptor type 1 [K04958]
  ITPR2 (119940443): inositol 1,4,5-triphosphate receptor type 2 [K04959]
  ITPR3 (119930914): inositol 1,4,5-triphosphate receptor type 3 [K04960]
  RYR3 (119921043): ryanodine receptor 3 [K04963]
  SLC6A3 (119948827): solute carrier family 6 (neurotransmitter transporter, dopamine) member 3 [K05036]
  UCHL1 (119947658): ubiquitin carboxyl-terminal hydrolase L1 [K05611; EC 3.4.19.12]
  NFE2L2 (119932440): nuclear factor erythroid 2-related factor 2 [K05638]
  PARK7 (119928889): protein DJ-1 [K05687; EC 3.5.1.124]
  PINK1 (119928763): PTEN induced putative kinase 1 [K05688; EC 2.7.11.1]
  VDAC1 (119950105): voltage-dependent anion channel protein 1 [K05862]
  SLC25A31 (119929865): solute carrier family 25 (mitochondrial adenine nucleotide translocator), member 4/5/6/31 [K05863]
  SLC25A5 (119929957): solute carrier family 25 (mitochondrial adenine nucleotide translocator), member 4/5/6/31 [K05863]
  SLC25A4 (119935731): solute carrier family 25 (mitochondrial adenine nucleotide translocator), member 4/5/6/31 [K05863]
  MFN2 (119928195): mitofusin 2 [K06030; EC 3.6.5.-]
  ADRM1 (119931310): 26S proteasome regulatory subunit N13 [K06691]
  PSMD9 (119942379): 26S proteasome regulatory subunit N4 [K06693]
  119932961: tubulin alpha-1C chain isoform X1 [K07374]
  TUBB4A (119919789): tubulin beta [K07375]
  TUBB6 (119928279): tubulin beta [K07375]
  TUBB1 (119931588): tubulin beta [K07375]
  TUBB3 (119934789): tubulin beta [K07375]
  TUBB4B (119946424): tubulin beta [K07375]
  119946685: tubulin beta [K07375]
  119946686: tubulin beta [K07375]
  TUBB (119947404): tubulin beta [K07375]
  ADCY5 (119932261): adenylate cyclase 5 [K08045; EC 4.6.1.1]
  SLC18A1 (119928628): MFS transporter, DHA1 family, solute carrier family 18 (vesicular amine transporter), member A1/2 [K08155]
  SLC18A2 (119938373): MFS transporter, DHA1 family, solute carrier family 18 (vesicular amine transporter), member A1/2 [K08155]
  HTRA2 (119927198): HtrA serine peptidase 2 [K08669; EC 3.4.21.108]
  119939226: ubiquitin B/C [K08770]
  UBC (119942514): ubiquitin B/C [K08770]
  LRRK2 (119944028): leucine-rich repeat kinase 2 [K08844; EC 2.7.11.1]
  ERN1 (119937549): serine/threonine-protein kinase/endoribonuclease IRE1 [K08852; EC 2.7.11.1, 3.1.26.-]
  EIF2AK3 (119932834): eukaryotic translation initiation factor 2-alpha kinase 3 [K08860; EC 2.7.11.1]
  XBP1 (119942414): X box-binding protein 1 [K09027]
  ATF6 (119938125): cyclic AMP-dependent transcription factor ATF-6 alpha [K09054]
  HSPA5 (119926684): endoplasmic reticulum chaperone BiP [K09490; EC 5.6.1.10]
  PPIF (119925842): peptidyl-prolyl isomerase F (cyclophilin D) [K09565; EC 5.2.1.8]
  KIF5C (119932505): kinesin family member 5 (plus-end-directed kinesin ATPase) [K10396; EC 5.6.1.3]
  KIF5A (119933417): kinesin family member 5 (plus-end-directed kinesin ATPase) [K10396; EC 5.6.1.3]
  KIF5B (119936050): kinesin family member 5 (plus-end-directed kinesin ATPase) [K10396; EC 5.6.1.3]
  KLC1 (119932259): kinesin light chain [K10407]
  KLC4 (119940746): kinesin light chain [K10407]
  KLC2 (119943466): kinesin light chain [K10407]
  KLC3 (119946186): kinesin light chain [K10407]
  KEAP1 (119949304): kelch-like protein 19 [K10456]
  UBE2G1 (119939561): ubiquitin-conjugating enzyme E2 G1 [K10575; EC 2.3.2.23]
  UBE2J1 (119940769): ubiquitin-conjugating enzyme E2 J1 [K10578; EC 2.3.2.23]
  UBA7 (119950171): ubiquitin-activating enzyme E1-like [K10698; EC 6.2.1.45]
  SEM1 (119950382): 26 proteasome complex subunit DSS1 [K10881]
  NDUFB11 (119930102): NADH dehydrogenase (ubiquinone) 1 beta subcomplex subunit 11 [K11351]
  NDUFA12 (119936832): NADH dehydrogenase (ubiquinone) 1 alpha subcomplex subunit 12 [K11352]
  NDUFA13 (119919913): NADH dehydrogenase (ubiquinone) 1 alpha subcomplex subunit 13 [K11353]
  SLC39A3 (119919679): solute carrier family 39 (zinc transporter), member 1/2/3 [K14709]
  SLC39A2 (119921047): solute carrier family 39 (zinc transporter), member 1/2/3 [K14709]
  SLC39A1 (119947368): solute carrier family 39 (zinc transporter), member 1/2/3 [K14709]
  SLC39A4 (119940277): solute carrier family 39 (zinc transporter), member 4 [K14710]
  SLC39A5 (119933412): solute carrier family 39 (zinc transporter), member 5 [K14711]
  SLC39A7 (119922284): solute carrier family 39 (zinc transporter), member 7 [K14713]
  SLC39A8 (119947613): solute carrier family 39 (zinc transporter), member 8 [K14714]
  SLC39A9 (119944541): solute carrier family 39 (zinc transporter), member 9 [K14715]
  SLC39A10 (119930509): solute carrier family 39 (zinc transporter), member 10 [K14716]
  SLC39A11 (119937537): solute carrier family 39 (zinc transporter), member 11 [K14717]
  VDAC2 (119925910): voltage-dependent anion channel protein 2 [K15040]
  VDAC3 (119928273): voltage-dependent anion channel protein 3 [K15041]
  MCU (119925299): calcium uniporter protein, mitochondrial [K20858]
  DUSP1 (119919901): dual specificity protein phosphatase 1 [K21278; EC 3.1.3.16, 3.1.3.48]
  MFN1 (119925467): mitofusin 1 [K21356; EC 3.6.5.-]
  SLC11A2 (119933034): natural resistance-associated macrophage protein 2 [K21398]

The pathway described above: Parkinson disease - Tachyglossus aculeatus (Australian echidna)
KEGG pathway tacu05012
Class: Human Diseases > Neurodegenerative disease
